# Systemic lupus erythematosus - Ovis aries (sheep)
KEGG pathway oas05322
Organism: Ovis aries (sheep) (Eukaryotes > Animals > Mammals > Artiodactyla)
Derived from the reference map by orthology, which does not show that the pathway is active here.
Class: Human Diseases > Immune disease

Systemic lupus erythematosus (SLE) is a prototypic autoimmune disease characterised by the production of IgG autoantibodies that are specific for self-antigens, such as DNA, nuclear proteins and certain cytoplasmic components, in association with a diverse array of clinical manifestations. The primary pathological findings in patients with SLE are those of inflammation, vasculitis, immune complex deposition, and vasculopathy. Immune complexes comprising autoantibody and self-antigen is deposited particulary in the renal glomeruli and mediate a systemic inflammatory response by activating complement or via Fc{gamma}R-mediated neutrophil and macrophage activation. Activation of complement (C5) leads to injury both through formation of the membrane attack complex (C5b-9) or by generation of the anaphylatoxin and cell activator C5a. Neutrophils and macrophages cause tissue injury by the release of oxidants and proteases.

## Interactions and regulation (reference wiring, genes placed by orthology)
- Key: -> activation, -| inhibition, => induced expression, =| repressed expression, --- binding, -+- dissociation, ..> indirect effect, -/- lost interaction, ... state change.
- 101113211 [IGH] -> the complex of C1S + C1QA/C1QB/C1QC + C1R
- the complex of C1S + C1QA/C1QB/C1QC + C1R -> the complex of 101112891 [C4]/101123419 [C4]/101123672 [C4] + C2
- the complex of 101112891 [C4]/101123419 [C4]/101123672 [C4] + C2 -> C3/114114921 [C3]
- CD80/CD86 -> CD28
- DYA group (DYA, DQA, 101108696 [MHC2], 101108961 [MHC2], 101109219 [MHC2], 101109746 [MHC2], 101109747 [MHC2], 101110545 [MHC2], 101114758 [MHC2], 101115073 [MHC2], 101116099 [MHC2], 101118514 [MHC2], OVAR-DRB1, 101120392 [MHC2]) -> 101114438 [TRBV]
- CD40LG -> CD40
- 101113211 [IGH] -> FCGR1A/FCGR3A/101106730 [FCGR2A]

## Genes
- 101121298: cathepsin G-like [K01319; EC 3.4.21.20]
- 101121553: cathepsin G-like [K01319; EC 3.4.21.20]
- ELANE (101110841): neutrophil elastase [K01327; EC 3.4.21.37]
- C1R (101107430): complement C1r subcomponent isoform X1 [K01330; EC 3.4.21.41]
- C1S (101107688): complement C1s subcomponent [K01331; EC 3.4.21.42]
- C2 (101115321): complement C2 isoform X3 [K01332; EC 3.4.21.43]
- TNF (443540): tumor necrosis factor [K03156]
- CD40 (443232): tumor necrosis factor receptor superfamily member 5 isoform X2 [K03160]
- CD40LG (767628): CD40 ligand [K03161]
- C1QA (101102126): complement C1q subcomponent subunit A isoform X1 [K03986]
- C1QB (121818782): complement C1q subcomponent subunit B [K03987]
- C1QC (101123189): complement C1q subcomponent subunit C isoform X1 [K03988]
- 101112891: complement C4-like isoform X1 [K03989]
- 101123419: LOW QUALITY PROTEIN: complement C4-A [K03989]
- 101123672: complement C4 isoform X1 [K03989]
- C3 (101108131): complement C3 [K03990]
- 114114921: complement C3-like isoform X1 [K03990]
- C5 (101121825): complement C5 [K03994]
- C6 (101102674): complement component C6 [K03995]
- C7 (101102931): complement component C7 [K03996]
- C8A (101102273): complement component C8 alpha chain isoform X1 [K03997]
- C8B (101102522): complement component C8 beta chain [K03998]
- C8G (114113848): complement component C8 gamma chain [K03999]
- C9 (101105026): complement component C9 [K04000]
- IFNG (443396): interferon gamma precursor [K04687]
- GRIN2A (101106989): glutamate receptor ionotropic, NMDA 2A [K05209]
- GRIN2B (101118179): glutamate receptor ionotropic, NMDA 2B [K05210]
- CD80 (554317): T-lymphocyte activation antigen CD80 precursor [K05412]
- CD86 (554318): T-lymphocyte activation antigen CD86 precursor [K05413]
- IL10 (443342): interleukin-10 precursor [K05443]
- ACTN4 (101111737): alpha-actinin-4 isoform X1 [K05699]
- ACTN1 (101122194): alpha-actinin-1 isoform X2 [K05699]
- FCGR3A (100192433): low affinity immunoglobulin gamma Fc region receptor III-A precursor [K06463]
- CD28 (443480): T-cell-specific surface glycoprotein CD28 precursor [K06470]
- 101106730: low affinity immunoglobulin gamma Fc region receptor II-like isoform X3 [K06472]
- FCGR1A (100192431): high affinity immunoglobulin gamma Fc receptor I precursor [K06498]
- DYA (100144749): MHC class II antigen DY alpha precursor [K06752]
- 101108696: SLA class II histocompatibility antigen, DQ haplotype D alpha chain-like [K06752]
- 101108961: DLA class II histocompatibility antigen, DR-1 beta chain-like isoform X2 [K06752]
- DQA (101108962): HLA class II histocompatibility antigen, DQ alpha 2 chain precursor [K06752]
- 101109219: HLA class II histocompatibility antigen, DO beta chain isoform X1 [K06752]
- 101109746: HLA class II histocompatibility antigen, DM beta chain isoform X2 [K06752]
- 101109747: mamu class II histocompatibility antigen, DR alpha chain-like precursor [K06752]
- 101110545: HLA class II histocompatibility antigen, DO alpha chain [K06752]
- 101114758: LOW QUALITY PROTEIN: DLA class II histocompatibility antigen, DR-1 beta chain [K06752]
- 101115073: rano class II histocompatibility antigen, A beta chain isoform X1 [K06752]
- 101116099: HLA class II histocompatibility antigen, DM alpha chain isoform X2 [K06752]
- 101118514: boLa class II histocompatibility antigen, DQB*0101 beta chain isoform X2 [K06752]
- OVAR-DRB1 (101119342): DLA class II histocompatibility antigen, DR-1 beta chain-like precursor [K06752]
- 101120392: boLa class II histocompatibility antigen, DQB*0101 beta chain isoform X2 [K06752]
- 101113211: immunoglobulin heavy chain [K06856]
- TRIM21 (101114640): E3 ubiquitin-protein ligase TRIM21 [K10651; EC 2.3.2.27]
- 101114438: T-cell receptor beta chain V region [K10785]
- SNRPB (101104770): small nuclear ribonucleoprotein B and B' [K11086]
- SNRPD1 (101123001): small nuclear ribonucleoprotein D1 [K11087]
- 121817857: small nuclear ribonucleoprotein D1 [K11087]
- SNRPD3 (101119253): small nuclear ribonucleoprotein D3 [K11088]
- RO60 (101121278): 60 kDa SS-A/Ro ribonucleoprotein [K11089]
- SSB (101118333): lupus La protein [K11090]
- 101102344: histone H2A type 1 [K11251]
- 101104574: core histone macro-H2A.1 isoform X1 [K11251]
- 101104790: histone H2A type 1-B [K11251]
- 101105036: histone H2A type 1 [K11251]
- 101106791: histone H2AX [K11251]
- 101107687: histone H2A.J [K11251]
- 101108627: core histone macro-H2A.2 [K11251]
- 101111669: histone H2A type 1-C [K11251]
- 101113108: histone H2A type 1-B [K11251]
- 101118100: histone H2A.V isoform X1 [K11251]
- 101120200: histone H2A type 1 [K11251]
- 101120447: histone H2A type 1 [K11251]
- 101120702: histone H2A type 1-H [K11251]
- 101120811: histone H2A-Bbd type 1 [K11251]
- 101121387: histone H2A type 2-A [K11251]
- 101122148: histone H2A type 2-A [K11251]
- 101122645: histone H2A type 2-C [K11251]
- 101122904: histone H2A type 2-B [K11251]
- 101123292: histone H2A type 3 [K11251]
- 101123417: histone H2A type 1-D [K11251]
- 105605424: histone H2A-Bbd type 1-like isoform X1 [K11251]
- 105605527: LOW QUALITY PROTEIN: histone H2A-Bbd type 2/3 [K11251]
- 114109582: histone H2A type 1 [K11251]
- 114109629: histone H2A type 1-A-like [K11251]
- 114109690: histone H2A type 1-H [K11251]
- 114111770: histone H2A-Bbd type 2/3-like [K11251]
- H2AZ1 (443235): histone H2A.Z [K11251]
- 101102231: histone H2B type 3-B [K11252]
- 101102272: histone H2B type 1-J [K11252]
- 101105478: late histone H2B.L4-like [K11252]
- 101106041: histone H2B type 1-K [K11252]
- 101108086: histone H2B type 1-C/E/F/G/I [K11252]
- 101110185: histone H2B type 1-C/E/F/G/I [K11252]
- 101110457: histone H2B type 1-C/E/F/G/I [K11252]
- 101110711: histone H2B type 1-C/E/F/G/I [K11252]
- 101110974: histone H2B type 1-M [K11252]
- 101111915: histone H2B type 1-C/E/F/G/I [K11252]
- 101113632: histone H2B type 1-B [K11252]
- 101115410: histone H2B type 1-A-like [K11252]
- 101115661: histone H2B type 1-A [K11252]
- 101115733: histone H2B subacrosomal variant [K11252]
- 101118999: histone H2B type 1-N [K11252]
- 101119679: histone H2B type 1-C/E/F/G/I [K11252]
- 101119941: histone H2B type 1-C/E/F/G/I [K11252]
- 101120455: histone H2B type 2-F [K11252]
- 101121643: histone H2B type 2-E-like [K11252]
- 101122255: histone H2B-like [K11252]
- 101122398: histone H2B type 2-E [K11252]
- 105609337: histone H2B type 2-K1 [K11252]
- 114109691: histone H2B type 1-C/E/F/G/I [K11252]
- 114109692: histone H2B type 1-C/E/F/G/I [K11252]
- 114111685: histone H2B-like [K11252]
- 114111687: histone H2B-like [K11252]
- 114111690: histone H2B-like [K11252]
- 114111693: late histone H2B.L4-like [K11252]
- 114111694: histone H2B-like [K11252]
- 114111698: late histone H2B.L4-like [K11252]
- 114111700: late histone H2B.L4-like [K11252]
- 114111701: late histone H2B.L4-like [K11252]
- 114111702: late histone H2B.L4-like [K11252]
- 114111703: histone H2B-like [K11252]
- 114111709: histone H2B-like [K11252]
- 114117289: histone H2B type 2-E-like [K11252]
- H3F3A (100135447): histone H3.3A [K11253]
- H3-4 (101101979): histone H3.1t [K11253]
- 101108931: histone H3.3A [K11253]
- 101111106: histone H3.3C [K11253]
- 101115753: histone H3 [K11253]
- 101117617: histone H3.3A-like [K11253]
- 101118484: histone H3.1 [K11253]
- 101120877: histone H3 [K11253]
- 101120961: uncharacterized protein LOC101120961 [K11253]
- 105603814: histone H3.1 [K11253]
- 105606901: histone H3.3A-like [K11253]
- 106990414: histone H3.1 [K11253]
- 114109364: histone H3.3A-like [K11253]
- 114109686: histone H3.1 [K11253]
- 114109701: histone H3.1 [K11253]
- 114116824: histone H3 [K11253]
- 121816016: histone H3.3C-like [K11253]
- 121817402: uncharacterized protein LOC121817402 [K11253]
- 121818502: histone H3.3A-like [K11253]
- 114109699: histone H4 [K11254]
- 114112654: histone H4 [K11254]
- 114113187: histone H4 [K11254]
